Organism: Bradyrhizobium oligotrophicum S58. Proteins placed by automatic annotation (unreviewed entries).

Sub-pathway: 2-oxobutanoate from pyruvate
Step 1 of 3: (R)-citramalate synthase (EC 2.3.3.21). Genes: S58_29780 (M4Z6G8)
  pyruvate + acetyl-CoA + H2O = (3R)-citramalate + CoA + H(+) [RHEA:19045]

Sub-pathway: L-isoleucine from 2-oxobutanoate
Step 1 of 4: acetolactate synthase (EC 2.2.1.6). Genes: S58_20410 (M4Z3V0), S58_20390 (M4Z535)
  2 pyruvate + H(+) = (2S)-2-acetolactate + CO2 [RHEA:25249]
Step 2 of 4: ketol-acid reductoisomerase (NADP(+)) (EC 1.1.1.86); ketol-acid reductoisomerase [NAD(P)(+)] (EC 1.1.1.383). Genes: ilvC (S58_20440, M4Z539)
  (2R)-2,3-dihydroxy-3-methylbutanoate + NADP(+) = (2S)-2-acetolactate + NADPH + H(+) [RHEA:22068]
  (2R,3R)-2,3-dihydroxy-3-methylpentanoate + NADP(+) = (S)-2-ethyl-2-hydroxy-3-oxobutanoate + NADPH + H(+) [RHEA:13493]
Step 3 of 4: dihydroxy-acid dehydratase (EC 4.2.1.9). Genes: ilvD (S58_48700, M4ZAR6), ilvD (S58_52880, M4ZBZ7)
  (2R)-2,3-dihydroxy-3-methylbutanoate = 3-methyl-2-oxobutanoate + H2O [RHEA:24809]
  (2R,3R)-2,3-dihydroxy-3-methylpentanoate = (S)-3-methyl-2-oxopentanoate + H2O [RHEA:27694]
Step 3 of 4: dihydroxy-acid dehydratase (EC 4.2.1.9). Genes: ilvD (S58_35570, M4ZTD1)
  (2R,3R)-2,3-dihydroxy-3-methylpentanoate = (S)-3-methyl-2-oxopentanoate + H2O [RHEA:27694]
  (2R)-2,3-dihydroxy-3-methylbutanoate = 3-methyl-2-oxobutanoate + H2O [RHEA:24809]
Step 4 of 4: branched-chain-amino-acid transaminase (EC 2.6.1.42). Genes: S58_62120 (M4ZFB2)
  L-leucine + 2-oxoglutarate = 4-methyl-2-oxopentanoate + L-glutamate [RHEA:18321]
  L-valine + 2-oxoglutarate = 3-methyl-2-oxobutanoate + L-glutamate [RHEA:24813]
  L-isoleucine + 2-oxoglutarate = (S)-3-methyl-2-oxopentanoate + L-glutamate [RHEA:24801]

Pathway: L-isoleucine biosynthesis (amino-acid biosynthesis) in Bradyrhizobium oligotrophicum S58.
